Auxin transport

Organism: Physcomitrella patens
Source: Plant Reactome R-PPA-8868860; GO: auxin transport (GO:0060918)

Inferred computationally, by protein orthology, from the curated rice pathway; names of forms and residue numbers follow that pathway's proteins.

Parent pathway: Hormone signaling, transport, and metabolism
Contains the pathways:
- Polar auxin transport
- Intracellular auxin transport

Participating genes (sub-pathways included) (13): LOC112272778, LOC112273659, LOC112275026, LOC112276086, LOC112276099, LOC112276308, LOC112287470, LOC112287491, LOC112289707, LOC112291999, LOC112292270, Pp3c7_11130, Pp3c9_19600